One subsystem of EMBL GEMs Ruegeria meonggei CECT 8411, a genome-scale metabolic model of Ruegeria meonggei CECT 8411: 4 reactions and 4 genes.
The model file names no subsystems; reactions are grouped by the subsystem or pathway that their identifiers have in BiGG, VMH, KEGG or MetaCyc, so a group may be only a fragment of its pathway.

reaction | equation | compartment | EC | gene rule | PMID
Glycine C acetyltransferase  irreversible | L-2-Amino-3-oxobutanoate + Coenzyme A → Acetyl-CoA + Glycine | cytosol | 2.3.1.37 | WP_085823591.1 | -
HSDx | L-Homoserine + Nicotinamide adenine dinucleotide ⇌ L-Aspartate 4-semialdehyde + H+ + Nicotinamide adenine dinucleotide - reduced | cytosol | 1.1.1.3 | WP_085821856.1 | -
L-allo-Threonine Aldolase | L-Allo-threonine → Acetaldehyde + Glycine | cytosol | 4.1.2.5 | WP_085821411.1 or WP_085824936.1 | -
Threonine aldolase | L-Threonine → Acetaldehyde + Glycine | cytosol | 4.1.2.5 | WP_085821411.1 or WP_085824936.1 | -

Genes: WP_085823591.1, WP_085821856.1, WP_085821411.1, WP_085824936.1

Subsystem: Glycine, serine, alanine, and threonine metabolism